Kdo transfer to lipid IVA I

Organism: Boechera stricta
Source: BstrictaCyc enzyme list, placed on PMN pathways by enzyme name (computationally predicted pathway/genome database)

Identifier: KDOSYN-PWY
Pathway class: Kdo Transfer to Lipid IVA
Linked pathways: lipid A disaccharide (E. coli) -> lipid IVA biosynthesis; α-Kdo-(2->4)-α-Kdo-(2->6)-lipid IVA (E. coli) -> (Kdo)2-lipid A biosynthesis (E. coli); CMP-3-deoxy-β-D-manno-octulosonate -> CMP-3-deoxy-D-manno-octulosonate biosynthesis; lipid IVA (E. coli) -> lipid IVA biosynthesis
Evidence in the reference record: experimental

Steps:
1. CMP-3-deoxy-β-D-manno-octulosonate + lipid IVA (E. coli) => α-Kdo-(2→6)-lipid IVA (E. coli) + CMP + H+ (EC 2.4.99.12; KDOTRANS-RXN)
   enzyme: 3-deoxy-D-manno-octulosonic acid transferase, encoded by Bostr.2128s0073
2. CMP-3-deoxy-β-D-manno-octulosonate + α-Kdo-(2→6)-lipid IVA (E. coli) => α-Kdo-(2->4)-α-Kdo-(2->6)-lipid IVA (E. coli) + CMP + H+ (EC 2.4.99.13; KDOTRANS2-RXN)
   enzyme: KDO transferase, encoded by Bostr.2128s0073

Genes (1): Bostr.2128s0073
